Cytoskeleton organisation > microtubular network > Kinesin microtubule-based motor protein activities > motor protein (Kinesin-1)
Miscanthus sinensis, MapMan bin assignment (PLAZA 5.0)

Identifier: 20.1.3.1
Parent bin: Cytoskeleton organisation > microtubular network > Kinesin microtubule-based motor protein activities

Genes assigned to this bin (1):
- Misin07G194000
